Organism: Thermincola carboxydiphila. Proteins placed by automatic annotation (unreviewed entries).

Sub-pathway: spermidine from putrescine
Step 1 of 1: spermidine synthase (EC 2.5.1.16). Genes: speE (Tfer_2725, A0A0L6VZN4), speE (Tfer_1674, A0A0L6W2Q1), speE (Tfer_0017, A0A0L6W618)
  S-adenosyl 3-(methylsulfanyl)propylamine + putrescine = S-methyl-5'-thioadenosine + spermidine + H(+) [RHEA:12721]

Pathway: spermidine biosynthesis (amine and polyamine biosynthesis) in Thermincola carboxydiphila.
